# Chloroalkane and chloroalkene degradation - Chitiniphilus purpureus
KEGG pathway chic00625
Organism: Chitiniphilus purpureus (Prokaryotes > Bacteria > Betaproteobacteria > Chitiniphilus)
Projected from a reference pathway through KEGG orthologs, so not all of it need apply to this organism.
Only part of this genome's gene assignments is listed here.
Class: Metabolism > Xenobiotics biodegradation and metabolism

[Reactions]
* Chloroacetic acid => Glycolate. Chloroacetic acid + H2O <=> Glycolate + Hydrochloric acid (R05287, EC 3.8.1.2). Catalysed by 2-haloacid dehalogenase: N8I74_04230.
* trans-3-Chloro-2-propene-1-ol => trans-3-Chloroallyl aldehyde. trans-3-Chloro-2-propene-1-ol + NAD+ <=> trans-3-Chloroallyl aldehyde + NADH + H+ (R05233, EC 1.1.1.1). Catalysed by acetaldehyde dehydrogenase / alcohol dehydrogenase: adhE (N8I74_12215).
* cis-3-Chloro-2-propene-1-ol => cis-3-Chloroallyl aldehyde. cis-3-Chloro-2-propene-1-ol + NAD+ <=> cis-3-Chloroallyl aldehyde + NADH + H+ (R05234, EC 1.1.1.1). Catalysed by acetaldehyde dehydrogenase / alcohol dehydrogenase: adhE.
